Type III secretion system in Ktedonosporobacter rubrisoli SCAWS-G2

Genome GCF_004208415.1 (Chloroflexota); 2 of 37 orthologous groups present.

- MltE, Lytic murein transglycosylase or regulatory protein (may contain LysM/invasin domain), includes type III secretion system proteins IagB/IpgF/YsaH (COG0741): EPA93_RS18015 (WP_129888838.1, 277 aa), EPA93_RS28675 (WP_207229229.1, 328 aa)
- YopM, Type III secretion system effector YopM, contains leucine-rich repeats (COG4886): EPA93_RS02345 (WP_129885492.1, 217 aa), EPA93_RS12990 (WP_129887934.1, 623 aa), EPA93_RS16025 (WP_129888474.1, 441 aa), EPA93_RS28330 (WP_129890740.1, 575 aa), EPA93_RS36110 (WP_129892170.1, 423 aa), EPA93_RS36875 (WP_129892316.1, 549 aa)
Not found in this genome: FlgN (COG3418), LcrH (COG6021), LcrQ (COG6030), SctA (COG6009), SctB (COG6010), SctD (COG6011), SctE (COG5613), SctF (COG6012), SctG (COG3126), SctI (COG6013), SctJ (COG4669), SctK (COG6014), SctL (COG1317), SctN (COG1157), SctO (COG6015), SctP (COG6016), SctQ (COG1886), SctR (COG4790), SctS (COG4794), SctT (COG4791), SctU (COG4792), SctV (COG4789), SctW (COG6017), SycN (COG6023), TyeA (COG6024), YlqH (COG2257), YopE (COG6025), YopH (COG5599), YopP (COG6026), YopR (COG6028), YopT (COG6029), YscB (COG6020), YscE (COG6019), YscG (COG6018), YscX (COG6022)
